Organism: Cellulosimicrobium funkei. Proteins placed by automatic annotation (unreviewed entries).

Member: trehalose-phosphatase (EC 3.1.3.12). Genes: FB00_08155 (A0A0H2KNN0), otsB (E1O70_15315, A0A4Y8R0J2)
  alpha,alpha-trehalose 6-phosphate + H2O = alpha,alpha-trehalose + phosphate [RHEA:23420]
Other members. Genes: FB00_16020 (A0A0H2L0K8), treZ (E1O70_05495, A0A4Y8R6U0)

Pathway: trehalose biosynthesis (glycan biosynthesis) in Cellulosimicrobium funkei.
